Pathway: D-Amino acid metabolism - Muribaculum intestinale
KEGG pathway pary00470
Organism: Muribaculum intestinale (Prokaryotes > Bacteria > Bacteroidota > Muribaculum)
Derived from the reference map by orthology, which does not show that the pathway is active here.
Class: Metabolism > Metabolism of other amino acids

## Reactions
* L-Alanine <=> D-Alanine (R00401, EC 5.1.1.1). Catalysed by Alr-MurF fusion protein: A4V02_06995.
* D-Alanine => D-Alanyl-D-alanine. ATP + 2 D-Alanine <=> ADP + Orthophosphate + D-Alanyl-D-alanine (R01150, EC 6.3.2.4). Catalysed by D-alanine-D-alanine ligase: A4V02_09170.
* D-Glutamate => UDP-N-acetylmuramoyl-L-alanyl-D-glutamate. ATP + UDP-N-acetylmuramoyl-L-alanine + D-Glutamate <=> ADP + Orthophosphate + UDP-N-acetylmuramoyl-L-alanyl-D-glutamate (R02783, EC 6.3.2.9). Catalysed by UDP-N-acetylmuramoylalanine--D-glutamate ligase: A4V02_11300.
* L-Glutamate <=> D-Glutamate (R00260, EC 5.1.1.3). Catalysed by glutamate racemase: A4V02_13420.
* LL-2,6-Diaminoheptanedioate <=> meso-2,6-Diaminoheptanedioate (R02735, EC 5.1.1.7). Catalysed by diaminopimelate epimerase: A4V02_07570.
* meso-2,6-Diaminoheptanedioate => L-Lysine. meso-2,6-Diaminoheptanedioate <=> L-Lysine + CO2 (R00451, EC 4.1.1.20). Catalysed by diaminopimelate decarboxylase: A4V02_05200.
